Organism: Cucumis sativus L.
Source: MapMan bin assignment (PLAZA 5.0)

Genes assigned to this bin (1):
- CsaV3_2G010080

MapMan bin: RNA processing > organelle machinery > ribonuclease activities > endoribonuclease (RNase E)
Identifier: 16.11.1.3
Parent bin: RNA processing > organelle machinery > ribonuclease activities
